Photosynthesis > photophosphorylation > photosystem I > assembly and maintenance
Gossypium hirsutum, MapMan bin assignment (PLAZA 5.0)

Identifier: 1.1.4.3
Parent bin: Photosynthesis > photophosphorylation > photosystem I
Child terms with annotated genes: Photosynthesis > photophosphorylation > photosystem I > assembly and maintenance > assembly factor (HCF101) (3); Photosynthesis > photophosphorylation > photosystem I > assembly and maintenance > assembly factor (PPD1) (2); Photosynthesis > photophosphorylation > photosystem I > assembly and maintenance > assembly factor (YCF3) (1); Photosynthesis > photophosphorylation > photosystem I > assembly and maintenance > assembly factor (YCF4) (6); Photosynthesis > photophosphorylation > photosystem I > assembly and maintenance > assembly factor (PYG7) (2); Photosynthesis > photophosphorylation > photosystem I > assembly and maintenance > assembly factor (Y3IP1) (2); Photosynthesis > photophosphorylation > photosystem I > assembly and maintenance > assembly factor (PSA2) (4); Photosynthesis > photophosphorylation > photosystem I > assembly and maintenance > assembly factor (PSA3) (2)

Photosynthesis > photophosphorylation > photosystem I > assembly and maintenance > assembly factor (HCF101) (3):
- Gohir.A05G021400
- Gohir.D05G022766
- Gohir.D05G022900

Photosynthesis > photophosphorylation > photosystem I > assembly and maintenance > assembly factor (PPD1) (2):
- Gohir.A13G176500
- Gohir.D13G182950

Photosynthesis > photophosphorylation > photosystem I > assembly and maintenance > assembly factor (YCF3) (1):
Gohir.A08G157400

Photosynthesis > photophosphorylation > photosystem I > assembly and maintenance > assembly factor (YCF4) (6):
Gohir.A07G163672 Gohir.D10G105733 Gohir.D11G225901 Gohir.A07G166934 Gohir.A07G163690 Gohir.A12G124900

Photosynthesis > photophosphorylation > photosystem I > assembly and maintenance > assembly factor (PYG7) (2):
Gohir.A13G121700, Gohir.D13G125700

Photosynthesis > photophosphorylation > photosystem I > assembly and maintenance > assembly factor (Y3IP1) (2):
Gohir.D02G240400, Gohir.A03G218300

Photosynthesis > photophosphorylation > photosystem I > assembly and maintenance > assembly factor (PSA2) (4):
- Gohir.A08G079300
- Gohir.A11G206900
- Gohir.D08G088800
- Gohir.D11G216800

Photosynthesis > photophosphorylation > photosystem I > assembly and maintenance > assembly factor (PSA3) (2):
- Gohir.A11G067300
- Gohir.D11G071200
